Chorismate biosynthesis in Novibacillus thermophilus

Class: Metabolic intermediate biosynthesis. Proteins placed by automatic annotation (unreviewed entries).

Sub-pathway: chorismate from D-erythrose 4-phosphate and phosphoenolpyruvate
Step 2 of 7: 3-dehydroquinate synthase (EC 4.2.3.4). Genes: aroB (B0W44_13815, A0A1U9K9H4)
  7-phospho-2-dehydro-3-deoxy-D-arabino-heptonate = 3-dehydroquinate + phosphate [RHEA:21968]
Step 3 of 7: 3-dehydroquinate dehydratase (EC 4.2.1.10). Genes: aroQ (B0W44_13235, A0A1U9K978)
  3-dehydroquinate = 3-dehydroshikimate + H2O [RHEA:21096]
Step 4 of 7: shikimate dehydrogenase (NADP(+)) (EC 1.1.1.25); quinate/shikimate dehydrogenase [NAD(P)(+)] (EC 1.1.1.282); quinate/shikimate dehydrogenase (NAD(+)) (EC 1.1.1.24). Genes: aroE (B0W44_05460, A0A1U9K5L2)
  shikimate + NADP(+) = 3-dehydroshikimate + NADPH + H(+) [RHEA:17737]
  shikimate + NAD(+) = 3-dehydroshikimate + NADH + H(+) [RHEA:17741]
  L-quinate + NAD(+) = 3-dehydroquinate + NADH + H(+) [RHEA:22364]
Step 5 of 7: shikimate kinase (EC 2.7.1.71). Genes: aroK (B0W44_13000, A0A1U9K940)
  shikimate + ATP = 3-phosphoshikimate + ADP + H(+) [RHEA:13121]
Step 7 of 7: chorismate synthase (EC 4.2.3.5). Genes: aroC (B0W44_13810, A0A1U9K9G3)
  5-O-(1-carboxyvinyl)-3-phosphoshikimate = chorismate + phosphate [RHEA:21020]
